Organism: Chitinophaga skermanii. Proteins placed by automatic annotation (unreviewed entries).

Sub-pathway: IMP from 5-formamido-1-(5-phospho-D-ribosyl)imidazole-4-carboxamide
Step 1 of 1: IMP cyclohydrolase (EC 3.5.4.10); phosphoribosylaminoimidazolecarboxamide formyltransferase (EC 2.1.2.3). Genes: purH (LX64_02732, A0A327QIP4)
  IMP + H2O = 5-formamido-1-(5-phospho-D-ribosyl)imidazole-4-carboxamide [RHEA:18445]
  (6R)-10-formyltetrahydrofolate + 5-amino-1-(5-phospho-beta-D-ribosyl)imidazole-4-carboxamide = 5-formamido-1-(5-phospho-D-ribosyl)imidazole-4-carboxamide + (6S)-5,6,7,8-tetrahydrofolate [RHEA:22192]

Sub-pathway: N(1)-(5-phospho-D-ribosyl)glycinamide from 5-phospho-alpha-D-ribose 1-diphosphate
Step 2 of 2: phosphoribosylamine--glycine ligase (EC 6.3.4.13). Genes: purD (LX64_03002, A0A327QK97)
  5-phospho-beta-D-ribosylamine + glycine + ATP = N(1)-(5-phospho-beta-D-ribosyl)glycinamide + ADP + phosphate + H(+) [RHEA:17453]

Sub-pathway: N(2)-formyl-N(1)-(5-phospho-D-ribosyl)glycinamide from N(1)-(5-phospho-D-ribosyl)glycinamide (10-formyl THF route)
Step 1 of 1: phosphoribosylglycinamide formyltransferase 1 (EC 2.1.2.2). Genes: LX64_03917 (A0A327QAY8)
  N(1)-(5-phospho-beta-D-ribosyl)glycinamide + (6R)-10-formyltetrahydrofolate = N(2)-formyl-N(1)-(5-phospho-beta-D-ribosyl)glycinamide + (6S)-5,6,7,8-tetrahydrofolate + H(+) [RHEA:15053]

Sub-pathway: 5-amino-1-(5-phospho-D-ribosyl)imidazole from N(2)-formyl-N(1)-(5-phospho-D-ribosyl)glycinamide
Step 1 of 2: phosphoribosylformylglycinamidine synthase (EC 6.3.5.3). Genes: purL (LX64_04303, A0A327Q636), purS (LX64_04778, A0A327Q9D7)
  N(2)-formyl-N(1)-(5-phospho-beta-D-ribosyl)glycinamide + L-glutamine + ATP + H2O = 2-formamido-N(1)-(5-O-phospho-beta-D-ribosyl)acetamidine + L-glutamate + ADP + phosphate + H(+) [RHEA:17129]
Step 1 of 2: phosphoribosylformylglycinamidine synthase (EC 6.3.5.3); glutaminase (EC 3.5.1.2). Genes: purQ (LX64_03105, A0A327QHZ1)
  N(2)-formyl-N(1)-(5-phospho-beta-D-ribosyl)glycinamide + L-glutamine + ATP + H2O = 2-formamido-N(1)-(5-O-phospho-beta-D-ribosyl)acetamidine + L-glutamate + ADP + phosphate + H(+) [RHEA:17129]
  L-glutamine + H2O = L-glutamate + NH4(+) [RHEA:15889]
Step 2 of 2: phosphoribosylformylglycinamidine cyclo-ligase (EC 6.3.3.1). Genes: LX64_03551 (A0A327QDY9)
  2-formamido-N(1)-(5-O-phospho-beta-D-ribosyl)acetamidine + ATP = 5-amino-1-(5-phospho-beta-D-ribosyl)imidazole + ADP + phosphate + H(+) [RHEA:23032]

Sub-pathway: 5-amino-1-(5-phospho-D-ribosyl)imidazole-4-carboxylate from 5-amino-1-(5-phospho-D-ribosyl)imidazole (N5-CAIR route)
Step 1 of 2: 5-(carboxyamino)imidazole ribonucleotide synthase (EC 6.3.4.18). Genes: purK (LX64_02662, A0A327QQ79)
  5-amino-1-(5-phospho-beta-D-ribosyl)imidazole + hydrogencarbonate + ATP = 5-carboxyamino-1-(5-phospho-D-ribosyl)imidazole + ADP + phosphate + 2 H(+) [RHEA:19317]
Step 2 of 2: 5-(carboxyamino)imidazole ribonucleotide mutase (EC 5.4.99.18). Genes: purE (LX64_02661, A0A327QPC5)
  5-carboxyamino-1-(5-phospho-D-ribosyl)imidazole + H(+) = 5-amino-1-(5-phospho-D-ribosyl)imidazole-4-carboxylate [RHEA:13193]

Sub-pathway: 5-amino-1-(5-phospho-D-ribosyl)imidazole-4-carboxamide from 5-amino-1-(5-phospho-D-ribosyl)imidazole-4-carboxylate
Step 1 of 2: phosphoribosylaminoimidazolesuccinocarboxamide synthase (EC 6.3.2.6). Genes: purC (LX64_01870, A0A327QTK8)
  5-amino-1-(5-phospho-D-ribosyl)imidazole-4-carboxylate + L-aspartate + ATP = (2S)-2-[5-amino-1-(5-phospho-beta-D-ribosyl)imidazole-4-carboxamido]succinate + ADP + phosphate + 2 H(+) [RHEA:22628]
Step 2 of 2: adenylosuccinate lyase (EC 4.3.2.2). Genes: LX64_04954 (A0A327Q203)
  (2S)-2-[5-amino-1-(5-phospho-beta-D-ribosyl)imidazole-4-carboxamido]succinate = 5-amino-1-(5-phospho-beta-D-ribosyl)imidazole-4-carboxamide + fumarate [RHEA:23920]
  N(6)-(1,2-dicarboxyethyl)-AMP = fumarate + AMP [RHEA:16853]

Pathway: IMP biosynthesis via de novo pathway (purine metabolism) in Chitinophaga skermanii.
